MapMan bin: Photosynthesis > photophosphorylation > photosystem II > photosynthetic acclimation > regulatory phosphorylation
Species: Musa acuminata
Database: MapMan bin assignment (PLAZA 5.0)
Identifier: 1.1.1.5.1
Parent bin: Photosynthesis > photophosphorylation > photosystem II > photosynthetic acclimation
Child terms with annotated genes: Photosynthesis > photophosphorylation > photosystem II > photosynthetic acclimation > regulatory phosphorylation > protein kinase (STN7) (1); Photosynthesis > photophosphorylation > photosystem II > photosynthetic acclimation > regulatory phosphorylation > protein kinase (STN8) (1); Photosynthesis > photophosphorylation > photosystem II > photosynthetic acclimation > regulatory phosphorylation > phosphatase (PPH1/TAP38) (1); Photosynthesis > photophosphorylation > photosystem II > photosynthetic acclimation > regulatory phosphorylation > phosphatase (PBCP) (1)

Photosynthesis > photophosphorylation > photosystem II > photosynthetic acclimation > regulatory phosphorylation > protein kinase (STN7) (1):
Ma07_g18230

Photosynthesis > photophosphorylation > photosystem II > photosynthetic acclimation > regulatory phosphorylation > protein kinase (STN8) (1):
Ma07_g23480

Photosynthesis > photophosphorylation > photosystem II > photosynthetic acclimation > regulatory phosphorylation > phosphatase (PPH1/TAP38) (1):
Ma03_g33340

Photosynthesis > photophosphorylation > photosystem II > photosynthetic acclimation > regulatory phosphorylation > phosphatase (PBCP) (1):
Ma10_g01450
